Glycerolipid metabolism - Kluyveromyces marxianus
KEGG pathway kmx00561
Organism: Kluyveromyces marxianus (Eukaryotes > Fungi > Ascomycetes > Saccharomycetes)
Genes are placed on KEGG's reference pathway by orthology. The organism may not use every step.
Class: Metabolism > Lipid metabolism

## Acylglycerol degradation (module M00098, complete in this genome)
Step 1: Triacylglycerol => 1,2-Diacyl-sn-glycerol. Triacylglycerol + H2O <=> 1,2-Diacyl-sn-glycerol + Fatty acid (R02250, EC 3.1.1.3). Catalysed by triacylglycerol lipase: TGL2 (KLMA_10124); TAG lipase / steryl ester hydrolase / phospholipase A2 / LPA acyltransferase: TGL4 (KLMA_10402); TAG lipase / lysophosphatidylethanolamine acyltransferase: TGL3 (KLMA_10508); lipase ATG15: ATG15 (KLMA_30505).
Step 2: 1,2-Diacyl-sn-glycerol => 1-Acylglycerol. 1,2-Diacyl-sn-glycerol + H2O <=> 1-Acylglycerol + Fatty acid (R02687, EC 3.1.1.3). Catalysed by triacylglycerol lipase: TGL2; TAG lipase / steryl ester hydrolase / phospholipase A2 / LPA acyltransferase: TGL4; TAG lipase / lysophosphatidylethanolamine acyltransferase: TGL3; lipase ATG15: ATG15.
Step 3: 1-Acylglycerol => Glycerol. 1-Acylglycerol + H2O <=> Glycerol + Fatty acid (R01351, EC 3.1.1.23). Catalysed by acylglycerol lipase: YJU3 (KLMA_50217); acylglycerol lipase: KLMA_70020.

## Triacylglycerol biosynthesis (module M00089, partly present)
Step 1: sn-Glycerol 3-phosphate => 1-Acyl-sn-glycerol 3-phosphate. sn-Glycerol 3-phosphate + Acyl-CoA <=> 1-Acyl-sn-glycerol 3-phosphate + CoA (R00851, EC 2.3.1.15). Catalysed by glycerol-3-phosphate O-acyltransferase / dihydroxyacetone phosphate acyltransferase: GPT2 (KLMA_30247), SCT1 (KLMA_30327).
Step 2: 1-Acyl-sn-glycerol 3-phosphate => Phosphatidate. Phosphatidate + CoA <=> 1-Acyl-sn-glycerol 3-phosphate + Acyl-CoA (R02241, EC 2.3.1.51). Catalysed by lysophosphatidate acyltransferase: SLC1 (KLMA_60451); lysophospholipid acyltransferase: ALE1 (KLMA_40179); TAG lipase / steryl ester hydrolase / phospholipase A2 / LPA acyltransferase: TGL4; 1-acylglycerol-3-phosphate O-acyltransferase: LOA1 (KLMA_70287).
Step 3: Phosphatidate => 1,2-Diacyl-sn-glycerol. Phosphatidate + H2O <=> 1,2-Diacyl-sn-glycerol + Orthophosphate (R02239, EC 3.1.3.4). Catalysed by phosphatidate phosphatase LPIN: PAH1 (KLMA_20679); diacylglycerol diphosphate phosphatase / phosphatidate phosphatase: LPP1 (KLMA_10078), DPP1 (KLMA_30412), dpp1 (KLMA_50589).
Step 4: 1,2-Diacyl-sn-glycerol => Triacylglycerol. Reaction R02251. No gene is listed for this step.

## Further reactions
sn-Glycerol 3-phosphate => Glycerol. sn-Glycerol 3-phosphate + H2O <=> Glycerol + Orthophosphate (R00841, EC 3.1.3.21). Catalysed by glycerol-1-phosphatase: RHR2 (KLMA_70183).
Glycerol => sn-Glycerol 3-phosphate. ATP + Glycerol <=> ADP + sn-Glycerol 3-phosphate (R00847, EC 2.7.1.30). Catalysed by glycerol kinase: GUT1 (KLMA_80412).
1,2-Diacyl-sn-glycerol => Triacylglycerol. Phospholipid + 1,2-Diacyl-sn-glycerol <=> Lysophospholipid + Triacylglycerol (R05333, EC 2.3.1.158). Catalysed by phospholipid:diacylglycerol acyltransferase: LRO1 (KLMA_60455).
Glycerone => Glycerone phosphate. ATP + Glycerone <=> ADP + Glycerone phosphate (R01011, EC 2.7.1.29). Catalysed by triose/dihydroxyacetone kinase / FAD-AMP lyase (cyclizing): DAK1 (KLMA_50161).
D-Glyceraldehyde <=> D-Glycerate. D-Glyceraldehyde + NAD+ + H2O <=> D-Glycerate + NADH + H+ (R01752, EC 1.2.1.3). Catalysed by aldehyde dehydrogenase (NAD+): ALD6 (KLMA_10742), aldA (KLMA_20672), ALD2 (KLMA_20673), HFD1 (KLMA_30107), ALD5 (KLMA_40404), ALD4 (KLMA_50012).
D-Glycerate => 3-Phospho-D-glycerate. ATP + D-Glycerate <=> ADP + 3-Phospho-D-glycerate (R01514, EC 2.7.1.31). Catalysed by D-glycerate 3-kinase: TDA10 (KLMA_60085).
Glycerol <=> Glycerone. Glycerol + NADP+ <=> Glycerone + NADPH + H+ (R01039, EC 1.1.1.156). Catalysed by glycerol 2-dehydrogenase (NADP+): YPR1 (KLMA_20619), YPR1 (KLMA_30016).
Glycerol <=> D-Glyceraldehyde. Glycerol + NADP+ <=> D-Glyceraldehyde + NADPH + H+ (R01041, EC 1.1.1.2). Catalysed by alcohol dehydrogenase (NADP+): ADH6 (KLMA_80339).

## Compounds on the reference map, across all species
UDP-glucose; Acyl-CoA; sn-Glycerol 3-phosphate; D-Glucose 1-phosphate; Glycerone phosphate; Glycerol; Fatty acid; Acyl-[acyl-carrier protein]; Glycerone; 3-Phospho-D-glycerate; D-Glycerate; Phosphatidate; Triacylglycerol; D-Glyceraldehyde; 2-Phospho-D-glycerate; 1,2-Diacyl-sn-glycerol; 1-Acyl-sn-glycerol 3-phosphate; 3-Hydroxypropanal; 1-Acylglycerol; Acyl phosphate; Propane-1,3-diol; 1,2-Diacyl-3-beta-D-galactosyl-sn-glycerol; 3-D-Glucosyl-1,2-diacylglycerol; 2-Acyl-3-O-(beta-D-galactosyl)-sn-glycerol; 1,2-Diacyl-3-[3-(alpha-D-N-acetylneuraminyl)-beta-D-galactosyl]-sn-glycerol; 3-beta-D-Galactosyl-sn-glycerol; Digalactosyl-diacylglycerol; Acyl1-monogalactosyl-diacylglycerol; Diglucosyldiacylglycerol; Glycerophosphoglycoglycerolipid; Lipoteichoic acid; 1,2-Diacyl-3-alpha-D-glucosyl-sn-glycerol; alpha-Kojibiosyldiacylglycerol; UDP-6-sulfoquinovose; Sulfoquinovosyldiacylglycerol; Glycerophosphoglycoglycerolipid; Lipoteichoic acid; 1,2-Diacyl-3-O-[beta-D-galactosyl-(1->6)-beta-D-galactosyl]-sn-glycerol

## Modules complete in this genome
Acylglycerol degradation (M00098)

## Related pathways
Glycolysis / Gluconeogenesis; Fatty acid degradation; Glycerophospholipid metabolism
